Epithelial cell signaling in Helicobacter pylori infection - Campylobacter sp. RM16704
KEGG pathway camr05120
Organism: Campylobacter sp. RM16704 (Prokaryotes > Bacteria > Campylobacterota > Campylobacter)
Derived from the reference map by orthology, which does not show that the pathway is active here.
Class: Human Diseases > Infectious disease: bacterial

## Genes
- CAQ16704_0997: collagenase-like peptidase, U32 family [K08303; EC 3.4.-.-]
